Clusters of the STRING functional association network
Organism: Paenibacillus glucanolyticus

Mixed, incl. Peptidase M41, and Guanine phosphoribosyltransferase activity: ANA80235.1, ANA80236.1, tilS, ANA80238.1, ftsH
Mostly uncharacterized, incl. YabP superfamily, and DNA condensation: ANA80223.1, mfd, ANA80225.1, ANA83381.1, ANA80227.1, ANA80228.1, ANA80229.1, ANA80230.1, ANA80231.1, ANA80233.1, ANA81802.1
Mixed, incl. YabP superfamily, and DNA condensation: ANA83381.1, ANA80227.1, ANA80228.1, ANA80230.1, ANA80231.1, ANA80233.1
Mostly uncharacterized, incl. DUF218 domain, and Ammonia ligase activity: ANA82174.1, miaA, hfq, ANA82178.1, ANA82179.1, hflX, ANA82182.1, ANA82183.1, ANA82184.1, ANA82185.1, ANA82186.1, ANA82187.1
Mixed, incl. DUF218 domain, and Ammonia ligase activity: ANA82178.1, ANA82179.1, hflX, ANA82182.1, ANA82183.1, ANA82184.1
Mostly uncharacterized, incl. Peptidase S26, and Peptidase complex: ANA80168.1, ANA80169.1, ANA80900.1, ANA80901.1, ANA80902.1, ANA80903.1, proC, ANA81593.1, ANA81594.1, ANA81595.1, ANA81596.1, ANA82247.1, hslU, hslV, gid, ANA83182.1, ANA83188.1, ANA83191.1, ANA83192.1, ANA83193.1, rnhB, ANA83195.1
Mixed, incl. Peptidase complex, and Integrase activity: ANA80168.1, ANA80169.1, proC, ANA81593.1, ANA81594.1, ANA81595.1, ANA81596.1, ANA82247.1, hslU, hslV, gid, ANA83182.1, ANA83188.1
Mixed, incl. Peptidase complex, and MnmG, N-terminal domain: ANA82247.1, hslU, hslV, gid, ANA83182.1, ANA83188.1
Mixed, incl. ComA-like, MBL domain, and Pyrroline-5-carboxylate reductase: proC, ANA81593.1, ANA81594.1, ANA81595.1, ANA81596.1
Mixed, incl. Peptidase S26, and FlhB HrpN YscU SpaS Family: ANA80901.1, ANA83191.1, ANA83192.1, ANA83193.1, rnhB, ANA83195.1
Mixed, incl. Undecaprenyl-diphosphatase activity, and Exonuclease: uppP, uppP-2, ANA80289.1, uppP-3, ANA81617.1, ANA81618.1, addB, addA, sbcD, ANA81621.1, ANA81622.1, ANA81624.1, ANA81625.1, ANA81626.1, ANA81627.1, ANA81628.1, ANA81629.1, ANA81630.1, ANA81631.1, ybeY, ANA81633.1, ANA81634.1, era, recO, glyQ, glyS, ANA81639.1, ANA81642.1, ANA81643.1, ANA83250.1
Mixed, incl. Exonuclease, and glycyl-tRNA aminoacylation: ANA81617.1, ANA81618.1, addB, addA, sbcD, ANA81621.1, ANA81622.1, ANA81624.1, ANA81625.1, ANA81626.1, ANA81627.1, ANA81628.1, ANA81629.1, ANA81630.1, ANA81631.1, ybeY, ANA81634.1, era, recO, glyQ, glyS, ANA81639.1, ANA81642.1, ANA81643.1
Mixed, incl. glycyl-tRNA aminoacylation, and Ribosome biogenesis: ANA81625.1, ANA81626.1, ANA81627.1, ANA81628.1, ANA81629.1, ANA81630.1, ANA81631.1, ybeY, ANA81634.1, era, recO, glyQ, glyS, ANA81639.1, ANA81642.1, ANA81643.1
Mixed, incl. Ribosome biogenesis, and AAA domain: ANA81625.1, ANA81626.1, ANA81627.1, ANA81628.1, ANA81629.1, ANA81630.1, ANA81631.1, ybeY, ANA81634.1, era, recO
Mixed, incl. AAA domain, and K Homology domain, type 2: ANA81630.1, ybeY, ANA81634.1, era, recO
glycyl-tRNA aminoacylation, and DUF34/NIF3 superfamily: glyQ, glyS, ANA81639.1, ANA81642.1, ANA81643.1
Mixed, incl. Double-strand break repair via homologous recombination, and Rad50/SbcC-type AAA domain: addB, addA, sbcD, ANA81621.1, ANA81622.1, ANA81624.1
Mixed, incl. Aldehyde dehydrogenase family, and Alpha-amino acid catabolic process: ANA78846.1, ANA78847.1, A3958_02640, ANA79042.1, ANA79165.1, ANA79291.1, ANA79357.1, ANA80092.1, ANA80557.1, ANA80636.1, ANA80717.1, ANA81782.1, ANA81912.1, ANA81913.1, ANA81914.1, ackA, proC-2, proA, proB, ANA82223.1, ANA82282.1, glsA, ANA82565.1, gcvPB, gcvPA, gcvT, gcvH, gluQ, ANA83086.1, ANA83093.1, gabD
Mixed, incl. Proline metabolic process, and Glycine catabolic process: ANA78846.1, ANA78847.1, A3958_02640, ANA79042.1, ANA79291.1, ANA80557.1, proC-2, proA, proB, ANA82223.1, glsA, ANA82565.1, gcvPB, gcvPA, gcvT, gcvH, gluQ
Undecaprenyl-diphosphatase activity, and Acid phosphatase homologues: uppP, uppP-2, ANA80289.1, ANA81633.1, ANA83250.1
Mixed, incl. Glycine catabolic process, and Glutamate metabolic process: ANA78846.1, ANA78847.1, A3958_02640, ANA79042.1, ANA79291.1, ANA82223.1, glsA, gcvPB, gcvPA, gcvT, gcvH, gluQ
Isoprenoid metabolic process, and DNA catabolic process: ispH, ispF, ispD, fni, ipk, ispG, ANA81948.1, ANA81949.1, ANA81950.1, nusB, xseA, xseB, ANA83480.1, dxs, ANA81955.1, ANA81956.1, argR, ANA81958.1, ANA82472.1, ANA82475.1, ANA82509.1, dxr
Mixed, incl. DNA catabolic process, and Alkaline shock protein Asp23: ANA81948.1, ANA81949.1, ANA81950.1, nusB, xseA, xseB, ANA83480.1, ANA81955.1, ANA81956.1, argR, ANA81958.1
DNA catabolic process, and NusB family: nusB, xseA, xseB, ANA83480.1, ANA81955.1
Isoprene biosynthesis, and Carotenoid biosynthesis: ispH, ispF, ispD, fni, ipk, ispG, dxs, ANA82472.1, ANA82475.1, ANA82509.1, dxr
Isopentenyl diphosphate metabolic process: ispH, ispF, ispD, ipk, ispG
Glutamate biosynthetic process, and Ammonia ligase activity: A3958_02640, ANA79042.1, ANA79291.1, ANA82223.1, glsA
Mixed, incl. Sulfur relay system, and Thiamine-containing compound metabolic process: ANA78941.1, ANA83316.1, ANA79064.1, ANA79252.1, moaC, ANA83346.1, ANA79844.1, moaA, mobA, ANA79864.1, ANA79865.1, ANA79870.1, rsgA, ANA79980.1, ANA80302.1, ANA81096.1, thiM, ANA81098.1, thiE, ANA81135.1, ANA81198.1, ANA81262.1, thiE-2, ANA81264.1, thiG, ANA81265.1, ANA81478.1, ANA81648.1, thiI, ANA82138.1, ANA82140.1, ANA82141.1, ANA83492.1, ANA82142.1, ANA82143.1, ANA82144.1, ANA82145.1, ANA83500.1, ANA82214.1, ANA82215.1, ANA83501.1, ANA83504.1, ANA82246.1, ANA82524.1, ANA82525.1, ANA82675.1, ANA82832.1, ANA82902.1, ANA83084.1
Mixed, incl. Sulfur relay system, and Rhodanese-like domain superfamily: ANA78941.1, ANA83316.1, ANA79064.1, ANA79252.1, moaC, ANA79844.1, moaA, mobA, ANA79864.1, ANA79865.1, ANA79870.1, ANA79980.1, ANA80302.1, ANA81135.1, ANA81198.1, ANA81478.1, ANA81648.1, thiI, ANA82138.1, ANA82140.1, ANA82141.1, ANA83492.1, ANA82142.1, ANA82143.1, ANA82144.1, ANA82145.1, ANA83500.1, ANA83504.1, ANA82246.1, ANA82524.1, ANA82525.1, ANA82675.1, ANA82832.1, ANA82902.1, ANA83084.1
Mixed, incl. Sulfur relay system, and Rhodanese-like domain superfamily: ANA79870.1, ANA79980.1, ANA80302.1, ANA81135.1, ANA81198.1, ANA81478.1, ANA81648.1, thiI, ANA82138.1, ANA82140.1, ANA82141.1, ANA83492.1, ANA82142.1, ANA82143.1, ANA82144.1, ANA82145.1, ANA83500.1, ANA82524.1, ANA82525.1, ANA82675.1, ANA82832.1, ANA82902.1
Mixed, incl. Rhodanese Homology Domain, and tRNA thio-modification: ANA81478.1, ANA81648.1, thiI, ANA82138.1, ANA82140.1, ANA82141.1, ANA83492.1, ANA82142.1, ANA82143.1, ANA82144.1, ANA83500.1
Mixed, incl. TusA-like domain, and Beta-eliminating lyase: ANA81478.1, ANA82138.1, ANA82140.1, ANA82141.1, ANA82143.1, ANA82144.1
Mixed, incl. Cytochrome P450, conserved site, and 2Fe-2S iron-sulfur cluster binding domain: ANA79870.1, ANA81135.1, ANA82524.1, ANA82525.1, ANA82675.1, ANA82902.1
Prosthetic group metabolic process: ANA78941.1, ANA83316.1, ANA79064.1, ANA79252.1, moaC, moaA, mobA, ANA83504.1, ANA82246.1, ANA83084.1
Prosthetic group metabolic process: ANA78941.1, ANA79252.1, moaC, ANA83504.1, ANA83084.1
Thiamine metabolic process, and ThiF family: ANA83346.1, rsgA, ANA81096.1, thiM, ANA81098.1, thiE, ANA81262.1, thiE-2, ANA81264.1, thiG, ANA81265.1, ANA82214.1, ANA82215.1, ANA83501.1
Thiamine biosynthetic process: ANA83346.1, ANA81096.1, thiM, ANA81098.1, thiE, thiE-2, ANA81264.1
Mixed, incl. Response to oxidative stress, and Heavy metal-associated domain superfamily: ANA78660.1, tpx, ANA79093.1, ANA79368.1, ANA79393.1, ANA79497.1, ANA79498.1, ANA79499.1, ANA79760.1, ANA79872.1, ANA79886.1, ANA79907.1, ANA79960.1, ANA79981.1, ANA79982.1, ANA83370.1, ANA80073.1, ANA80106.1, ANA80280.1, ANA80281.1, ANA80282.1, ANA80327.1, ANA80690.1, ANA80720.1, ANA80721.1, ANA80895.1, ANA80908.1, ANA81069.1, ANA81075.1, ANA81123.1, ANA81367.1, ANA81464.1, ANA81465.1, ANA81544.1, ANA81777.1, ANA81854.1, ANA81874.1, ANA81875.1, msrA, ANA82139.1, ANA82382.1, ANA82397.1, ANA82433.1, ANA82614.1, ANA82831.1, ANA83003.1, msrA-2
Response to oxidative stress, and DJ-1/PfpI: ANA78660.1, tpx, ANA79093.1, ANA79368.1, ANA79393.1, ANA79497.1, ANA79498.1, ANA79872.1, ANA79886.1, ANA79907.1, ANA79960.1, ANA80073.1, ANA80106.1, ANA80327.1, ANA80895.1, ANA80908.1, ANA81075.1, ANA81123.1, ANA81544.1, ANA81777.1, ANA81874.1, ANA81875.1, msrA, ANA82382.1, ANA82397.1, ANA82433.1, ANA82614.1, ANA83003.1, msrA-2
Reactive oxygen species metabolic process, and DJ-1/PfpI: tpx, ANA79093.1, ANA79368.1, ANA79498.1, ANA79886.1, ANA79907.1, ANA80073.1, ANA80106.1, ANA80327.1, ANA80895.1, ANA80908.1, ANA81075.1, ANA81544.1, ANA81777.1, ANA82382.1, ANA82397.1, ANA82614.1, ANA83003.1
